A pathway in Canis familiaris.

How the pathway is wired (the order is not curated; it follows the arrows of the diagram):
1. B cell is linked to (IGHA2, IGHA1, IGHM)
2. B cell is linked to IL4R
3. B cell is linked to IL5RA
4. B cell is linked to CD40LG
5. B cell is linked to CD28 (catalysed by (CD86, CD80))
6. CD40LG is linked to CD40
7. CD40 is linked to TH cell
8. TH cell is linked to (LCK, ZAP70)
9. TH cell -> (IFNG, IL2, IL4, IL5)
10. TH cell is linked to (IL2RB, IL2RG, IL2RA)
11. CD28 is linked to TH cell

Members (32): IGHA2, IGHA1, CD86, TNFRSF1B, LAMB2, IFNG, THBS3, VTN, IL2, IL4R, IL2RB, LCK, LAMB1, IL2RG, IL4, COL3A1, CD40, COL1A1, LAMC2, COL1A2, CD28, CD40LG, TNFRSF1A, FN1, CD80, IL2RA, LAMC1, ZAP70, LAMA5, THBS1, IL5, IL5RA

This is the pathway: Inflammatory response pathway
Organism: Canis familiaris. WikiPathways WP453.
This pathway was inferred from Homo sapiens pathway WP453.gpml (WP453_r142098) with a 93.0% conversion rate.
Classified as: epithelial cell; fibroblast; inflammatory response pathway; CD4-positive helper T cell; B cell

Inflammation is a protective response of cells to pathogens, infection or tissue damage. It involves the coordinated communication of different immune cells and blood vessels through an intricate cascade of molecular signals. Inflammation can cause fever, cardiovascular pathology, allergy anaphylaxis, fibrosis, autoimmunity, etc.

The inflammatory response has four phases: inflammatory inducers (infection or tissue damage), inflammatory sensors (mast cells and macrophages), inflammatory mediators (cytokines, chemokines, etc.) and the tissues that are affected. Each phase has many options that are triggered based on the type pathogen introduced.

In addition, chronic inflammatory conditions, where an inducer is not well defined, are becoming more common. These conditions are of particular interest because they coincide with other diseases such as obesity, type 2 diabetes, atherosclerosis, neurodegenerative diseases and cancer. Source

Proteins on this pathway have targeted assays available via the CPTAC Assay Portal

Diagram labels: Early response; Inflammation; Fibrotic response; Blood or lymph; Epithelium
References:
- Monahan J et al. (1997) Attenuation of IL-5-mediated signal transduction, eosinophil survival, and inflammatory mediator release by a soluble human IL-5 receptor. J Immunol. PMID 9378992
- Greisenegger S et al. (2009) Polymorphisms in inflammatory genes and the risk of ischemic stroke and transient ischemic attack: results of a multilocus genotyping assay. Clin Chem. PMID 19028820